Organism: Brassica napus
Source: MapMan bin assignment (PLAZA 5.0)

Component (6):
C04p67960, A04p29890, A03p22700, C04p07080, C03p26910, A05p06140

Component (10):
C09p32330 C02p10510 C03p75680 A03p00040 A10p19120 C03p00180 A09p25330 C05p21670 BNapus_Darmor_BZH_scaffold_38p01270 C09p55190

Component (6):
C08p00920, A08p37080, A10p02590, C08p52440, A09p68000, C05p02390

MapMan bin: Protein biosynthesis > translation initiation > Pre-Initiation Complex (PIC) module > eIF2 Met-tRNA binding factor activity > eIF2 Met-tRNA binding factor complex
Identifier: 17.4.1.2.1
Parent bin: Protein biosynthesis > translation initiation > Pre-Initiation Complex (PIC) module > eIF2 Met-tRNA binding factor activity
Child terms with annotated genes: Protein biosynthesis > translation initiation > Pre-Initiation Complex (PIC) module > eIF2 Met-tRNA binding factor activity > eIF2 Met-tRNA binding factor complex > component eIF2-alpha (6); Protein biosynthesis > translation initiation > Pre-Initiation Complex (PIC) module > eIF2 Met-tRNA binding factor activity > eIF2 Met-tRNA binding factor complex > component eIF2-beta (10); Protein biosynthesis > translation initiation > Pre-Initiation Complex (PIC) module > eIF2 Met-tRNA binding factor activity > eIF2 Met-tRNA binding factor complex > component eIF2-gamma (6)
